AIFM1
Organism: Homo sapiens
Evidence: text mining, prediction, high-throughput screens or automatic expansion of pathway diagrams; not curated as such by hand
Identifier: O95831
Protein name: Apoptosis-inducing factor 1, mitochondrial

Text-mined or predicted regulation:
- E2F4 (Transcription factor E2F4) regulates transcription of AIFM1 [HTRIdb, PAZAR, DoRothEA confidence D; PMID 17531812]
- SFPQ (Splicing factor, proline- and glutamine-rich) represses transcription of AIFM1 [ExTRI, GEREDB; PMID 19339613]
- Transcription factors without a cited paper, each regulates transcription of AIFM1: CEBPA, CTCF, E2F1, ETS1, FOXA1, STAT1 [PAZAR, DoRothEA confidence D]; MYC [RegNetwork, TRED, DoRothEA confidence D]; SP1 [ENCODE-proximal]